A KEGG organism pathway
Organism: Corynebacterium appendicis (Prokaryotes > Bacteria > Actinomycetota > Corynebacterium)
Derived from the reference map by orthology, which does not show that the pathway is active here.

## Reactions
* di-trans,poly-cis-Undecaprenyl diphosphate => di-trans,poly-cis-Undecaprenyl phosphate. di-trans,poly-cis-Undecaprenyl diphosphate + H2O <=> di-trans,poly-cis-Undecaprenyl phosphate + Orthophosphate (R05627, EC 3.6.1.27). Catalysed by undecaprenyl-diphosphatase: uppP (CAPP_06075).
* UDP-N-acetyl-D-glucosamine + di-trans,poly-cis-Undecaprenyl phosphate => N-Acetyl-alpha-D-glucosaminyl-diphospho-ditrans,octacis-undecaprenol. UDP-N-acetyl-D-glucosamine + di-trans,poly-cis-Undecaprenyl phosphate <=> N-Acetyl-alpha-D-glucosaminyl-diphospho-ditrans,octacis-undecaprenol + UMP (R12859, EC 2.7.8.33). Catalysed by UDP-GlcNAc:undecaprenyl-phosphate/decaprenyl-phosphate GlcNAc-1-phosphate transferase: wecA (CAPP_04895).

This pathway is Teichoic acid biosynthesis - Corynebacterium appendicis.
KEGG pathway capp00552
Class: Metabolism > Glycan biosynthesis and metabolism

Teichoic acids (TAs) are a class of cell surface glycopolymers found in the cell wall of Gram-positive bacteria. They are anionic polymers consisting of glycerol phosphate (GroP) or ribitol phosphate (RboP) repeat units linked by phosphodiester bonds. There are two types of teichoic acids: wall teichoic acid (WTA), which is attached to peptidoglycan by a disaccharide linkage unit, and lipoteichoic acid (LTA), which is attached to the plasma membrane by the Glc-DAG anchor. The repat units of both WTA and LTA may further be modified by glycosyl residues and/or D-alanine esters, generating structural variations.
